Predicted complex BST1-OR14J1-OR8A1-PRSS21
Organism: Homo sapiens
Complex Portal accession: CPX-25076

Components:
1. BST1 (ADP-ribosyl cyclase/cyclic ADP-ribose hydrolase 2, UniProt Q10588)
2. OR8A1 (Olfactory receptor 8A1, UniProt Q8NGG7)
3. OR14J1 (Olfactory receptor 14J1, UniProt Q9UGF5)
4. PRSS21 (Testisin, UniProt Q9Y6M0)

hu.MAP: huMAP3_13540.1
Evidence: machine learning method evidence used in automatic assertion (ECO:0008004)